MapMan bin: Chromatin organisation > chromatin structure > DNA wrapping > histone (H2B)
Species: Lactuca sativa
Database: MapMan bin assignment (PLAZA 5.0)
Identifier: 12.1.1.2
Parent bin: Chromatin organisation > chromatin structure > DNA wrapping

Genes assigned to this bin (27):
- Lsat_1_v5_gn_8_22960
- Lsat_1_v5_gn_1_55740
- Lsat_1_v5_gn_1_66401
- Lsat_1_v5_gn_9_22461
- Lsat_1_v5_gn_8_77640
- Lsat_1_v5_gn_1_65280
- Lsat_1_v5_gn_1_64820
- Lsat_1_v5_gn_8_17800
- Lsat_1_v5_gn_0_10941
- Lsat_1_v5_gn_8_17780
- Lsat_1_v5_gn_8_17760
- Lsat_1_v5_gn_6_41961
- Lsat_1_v5_gn_8_22980
- Lsat_1_v5_gn_8_77660
- Lsat_1_v5_gn_1_64700
- Lsat_1_v5_gn_2_63781
- Lsat_1_v5_gn_2_110560
- Lsat_1_v5_gn_6_62541
- Lsat_1_v5_gn_9_71400
- Lsat_1_v5_gn_0_37721
- Lsat_1_v5_gn_1_64800
- Lsat_1_v5_gn_8_77740
- Lsat_1_v5_gn_1_64780
- Lsat_1_v5_gn_9_71381
- Lsat_1_v5_gn_2_110600
- Lsat_1_v5_gn_8_17840
- Lsat_1_v5_gn_1_64840
